Pdzd2
Organism: Mus musculus (translated from human by orthology)
Identifier: A0A087WQ09

Regulation collected from pathway and interaction resources:
Binding partners, no direction known: Cst3 [HPRD, SPIKE; PMID 1731767, 16713569]; Ctnnd2 [HPRD, Lit-BM-17; PMID 10896674]; Nrxn1 [HPRD, SPIKE; PMID 12421765, 17145710]; Nrxn1 [HPRD, SPIKE; PMID 12421765, 17145710]; Pkp4 [BioGRID, HPRD, InnateDB; PMID 12370826, 10896674]